Pathway: RNA polymerase - Acanthamoeba castellanii
KEGG pathway acan03020
Organism: Acanthamoeba castellanii (Eukaryotes > Protists > Amoebozoa > Acanthamoeba)
Derived from the reference map by orthology, which does not show that the pathway is active here.
Class: Genetic Information Processing > Transcription

Genes
- ACA1_158460: DNAdirected RNA polymerase, beta subunit [K03010; EC 2.7.7.6]
- ACA1_218440: RNA polymerase Rpb3/Rpb11 dimerization domain containing protein [K03008]
- ACA1_291620: DNAdirected RNA polymerase II subunit rpb4, putative [K03012]
- ACA1_190750: DNAdirected RNA polymerase II subunit RPB7, putative [K03015]
- ACA1_116890: DNA-directed RNA polymerase II family protein [K03017]
- ACA1_128170: DNAdirected RNA polymerase subunit A [K03018; EC 2.7.7.6]
- ACA1_090040: RNA polymerase Rpb3/Rpb11 dimerization domain containing protein [K03020]
- ACA1_343180: RNA polymerase Rpb3/Rpb11 dimerization domain containing protein [K03027]
- ACA1_366090: RNA polymerase III subunit RPC82 helixturn-helix domain containing protein [K03023]
- ACA1_027840: RNA polymerase III RPC4 protein [K03026]
- ACA1_228660: DNA-directed RNA polymerase III 34kD-subunit family protein, putative [K03025]
- ACA1_140560: RNA polymerase III, putative [K03019]
- ACA1_211920: transcription factor SII (TFIIS) domain containing protein [K03000]
- ACA1_318520: RNA polymerase Rpb7 domain containing protein [K03004]
- ACA1_169330: RNA polymerase Rpb5, Cterminal domain containing protein [K03013]
- ACA1_093730: RNA polymerase subunit [K03014]
- ACA1_365330: hypothetical protein [K03016]
- ACA1_092940: hypothetical protein [K03007]
